Organism: Maribrevibacterium harenarium. Proteins placed by automatic annotation (unreviewed entries).

Sub-pathway: L-ectoine from L-aspartate 4-semialdehyde
Step 1 of 3: diaminobutyrate--2-oxoglutarate transaminase (EC 2.6.1.76). Genes: ectB (FJM67_10495, A0A501WL89)
  L-2,4-diaminobutanoate + 2-oxoglutarate = L-aspartate 4-semialdehyde + L-glutamate [RHEA:11160]
Step 2 of 3: diaminobutyrate acetyltransferase (EC 2.3.1.178). Genes: ectA (FJM67_10500, A0A501WPJ8)
  L-2,4-diaminobutanoate + acetyl-CoA = (2S)-4-acetamido-2-aminobutanoate + CoA + H(+) [RHEA:16901]
Step 3 of 3: ectoine synthase (EC 4.2.1.108). Genes: ectC (FJM67_17125, A0A501W690)
  (2S)-4-acetamido-2-aminobutanoate = L-ectoine + H2O [RHEA:17281]

Pathway: ectoine biosynthesis (amine and polyamine biosynthesis) in Maribrevibacterium harenarium.
